Urea cycle in Bacteroides xylanisolvens ERR1022297
Subsystem of AGORA2 Bacteroides xylanisolvens ERR1022297, a genome-scale metabolic model of Bacteroides xylanisolvens ERR1022297, version 2.01. It holds 7 reactions and 7 genes.

1. N-acetylglutamate synthase (ACGS), EC 2.3.1.1
   Acetyl-CoA + L-glutamate -> N-acetyl-L-glutamate(2-) + CoA + H+  (cytosol)

2. Acetylornithine deacetylase, reversible (ACODAr), EC 3.5.1.14, 3.5.1.16
   N(2)-acetyl-L-ornithine + H2O <-> Acetate + Ornithine  (cytosol)
   Genes: ERR1022297.contigs.RAST.CDS.4840

3. ornithine carbamoyltransferase (OCBT), EC 2.1.3.3
   Carbamoyl phosphate + Ornithine <-> L-citrulline + H+ + phosphate  (cytosol)
   Genes: ERR1022297.contigs.RAST.CDS.4001

4. Ornithine Decarboxylase (ORNDC), EC 4.1.1.17
   H+ + Ornithine -> CO2 + Putrescine  (cytosol)
   Genes: ERR1022297.contigs.RAST.CDS.1778 or ERR1022297.contigs.RAST.CDS.109

5. Spermidine Synthase (SPMS), EC 2.5.1.16
   S-Adenosylmethioninamine + Putrescine -> 5-Methylthioadenosine + H+ + Spermidine  (cytosol)
   Genes: ERR1022297.contigs.RAST.CDS.2441

6. N-acetyl-g-glutamyl-phosphate reductase (AGPR), EC 1.2.1.38
   2-acetamido-5-oxopentanoate + NADP+ + phosphate <-> N-acetyl-L-gamma-glutamyl phosphate(3-) + H+ + NADPH  (cytosol)
   Genes: ERR1022297.contigs.RAST.CDS.4000 or ERR1022297.contigs.RAST.CDS.7130

7. L-Glutamate 5-Semialdehyde Dehydratase (Spontaneous) (G5SADs)
   L-Glutamate 5-semialdehyde -> 1-Pyrroline-5-carboxylate + H2O + H+  (cytosol)